# Protein biosynthesis > organelle machinery > plastidial ribosome > large ribosomal subunit proteome

Organism: Ananas comosus
Source: MapMan bin assignment (PLAZA 5.0)

Protein biosynthesis > organelle machinery > plastidial ribosome > large ribosomal subunit proteome > component psRPL1 (1):
Aco019565

Protein biosynthesis > organelle machinery > plastidial ribosome > large ribosomal subunit proteome > component psRPL12 (1):
Aco006185

Protein biosynthesis > organelle machinery > plastidial ribosome > large ribosomal subunit proteome > component psRPL13 (1):
LOC109722378

Protein biosynthesis > organelle machinery > plastidial ribosome > large ribosomal subunit proteome > component psRPL14 (2):
- Aco025940
- Aco016798

Protein biosynthesis > organelle machinery > plastidial ribosome > large ribosomal subunit proteome > component psRPL15 (1):
- LOC109721779 (50S ribosomal protein L15, chloroplastic)

Protein biosynthesis > organelle machinery > plastidial ribosome > large ribosomal subunit proteome > component psRPL18 (1):
- LOC109719325 (50S ribosomal protein L18, chloroplastic)

Protein biosynthesis > organelle machinery > plastidial ribosome > large ribosomal subunit proteome > component psRPL19 (1):
Aco012870

Protein biosynthesis > organelle machinery > plastidial ribosome > large ribosomal subunit proteome > component psRPL21 (1):
- LOC109711006 (50S ribosomal protein L21, chloroplastic)

Protein biosynthesis > organelle machinery > plastidial ribosome > large ribosomal subunit proteome > component psRPL24 (1):
- Aco007410

Protein biosynthesis > organelle machinery > plastidial ribosome > large ribosomal subunit proteome > component psRPL27 (1):
LOC109718866

Protein biosynthesis > organelle machinery > plastidial ribosome > large ribosomal subunit proteome > component psRPL28 (1):
- LOC109709771 (50S ribosomal protein L28, chloroplastic)

Protein biosynthesis > organelle machinery > plastidial ribosome > large ribosomal subunit proteome > component psRPL31 (2):
- Aco005363
- Aco031095

Protein biosynthesis > organelle machinery > plastidial ribosome > large ribosomal subunit proteome > component psRPL33 (3):
Aco016793, Aco020798, Aco021881

Protein biosynthesis > organelle machinery > plastidial ribosome > large ribosomal subunit proteome > component psRPL34 (2):
LOC109719846, LOC109728254

Protein biosynthesis > organelle machinery > plastidial ribosome > large ribosomal subunit proteome > component psRPL3 (1):
LOC109728248

Protein biosynthesis > organelle machinery > plastidial ribosome > large ribosomal subunit proteome > component psRPL35 (1):
LOC109720530

Protein biosynthesis > organelle machinery > plastidial ribosome > large ribosomal subunit proteome > component psPSRP5 (1):
LOC109724239

Protein biosynthesis > organelle machinery > plastidial ribosome > large ribosomal subunit proteome > component psPSRP6 (1):
- LOC109716085 (50S ribosomal protein 6, chloroplastic)

Protein biosynthesis > organelle machinery > plastidial ribosome > large ribosomal subunit proteome > component psRPL4 (2):
- Aco028613
- LOC109723677 (50S ribosomal protein L4, chloroplastic)

Protein biosynthesis > organelle machinery > plastidial ribosome > large ribosomal subunit proteome > component psRPL5 (1):
- LOC109713657 (50S ribosomal protein L5, chloroplastic)

Protein biosynthesis > organelle machinery > plastidial ribosome > large ribosomal subunit proteome > component psRPL6 (1):
- LOC109723984 (50S ribosomal protein L6, chloroplastic)

Protein biosynthesis > organelle machinery > plastidial ribosome > large ribosomal subunit proteome > component psRPL9 (1):
- LOC109727718 (50S ribosomal protein L9, chloroplastic)

Protein biosynthesis > organelle machinery > plastidial ribosome > large ribosomal subunit proteome > component psRPL10 or mtRPL10 (2):
- LOC109712083 (50S ribosomal protein L10, chloroplastic)
- LOC109724290 (50S ribosomal protein L10, chloroplastic-like)

Protein biosynthesis > organelle machinery > plastidial ribosome > large ribosomal subunit proteome > component psRPL11 (1):
LOC109714509

Identifier: 17.7.2.1
Parent bin: Protein biosynthesis > organelle machinery > plastidial ribosome
Child terms with annotated genes: Protein biosynthesis > organelle machinery > plastidial ribosome > large ribosomal subunit proteome > component psRPL1 (1); Protein biosynthesis > organelle machinery > plastidial ribosome > large ribosomal subunit proteome > component psRPL12 (1); Protein biosynthesis > organelle machinery > plastidial ribosome > large ribosomal subunit proteome > component psRPL13 (1); Protein biosynthesis > organelle machinery > plastidial ribosome > large ribosomal subunit proteome > component psRPL14 (2); Protein biosynthesis > organelle machinery > plastidial ribosome > large ribosomal subunit proteome > component psRPL15 (1); Protein biosynthesis > organelle machinery > plastidial ribosome > large ribosomal subunit proteome > component psRPL18 (1); Protein biosynthesis > organelle machinery > plastidial ribosome > large ribosomal subunit proteome > component psRPL19 (1); Protein biosynthesis > organelle machinery > plastidial ribosome > large ribosomal subunit proteome > component psRPL21 (1); Protein biosynthesis > organelle machinery > plastidial ribosome > large ribosomal subunit proteome > component psRPL24 (1); Protein biosynthesis > organelle machinery > plastidial ribosome > large ribosomal subunit proteome > component psRPL27 (1); Protein biosynthesis > organelle machinery > plastidial ribosome > large ribosomal subunit proteome > component psRPL28 (1); Protein biosynthesis > organelle machinery > plastidial ribosome > large ribosomal subunit proteome > component psRPL31 (2); Protein biosynthesis > organelle machinery > plastidial ribosome > large ribosomal subunit proteome > component psRPL33 (3); Protein biosynthesis > organelle machinery > plastidial ribosome > large ribosomal subunit proteome > component psRPL34 (2); Protein biosynthesis > organelle machinery > plastidial ribosome > large ribosomal subunit proteome > component psRPL3 (1); Protein biosynthesis > organelle machinery > plastidial ribosome > large ribosomal subunit proteome > component psRPL35 (1); Protein biosynthesis > organelle machinery > plastidial ribosome > large ribosomal subunit proteome > component psPSRP5 (1); Protein biosynthesis > organelle machinery > plastidial ribosome > large ribosomal subunit proteome > component psPSRP6 (1); Protein biosynthesis > organelle machinery > plastidial ribosome > large ribosomal subunit proteome > component psRPL4 (2); Protein biosynthesis > organelle machinery > plastidial ribosome > large ribosomal subunit proteome > component psRPL5 (1); Protein biosynthesis > organelle machinery > plastidial ribosome > large ribosomal subunit proteome > component psRPL6 (1); Protein biosynthesis > organelle machinery > plastidial ribosome > large ribosomal subunit proteome > component psRPL9 (1); Protein biosynthesis > organelle machinery > plastidial ribosome > large ribosomal subunit proteome > component psRPL10 or mtRPL10 (2); Protein biosynthesis > organelle machinery > plastidial ribosome > large ribosomal subunit proteome > component psRPL11 (1)
